Pathway: Hedgehog signaling pathway - fly - Anguilla anguilla (European eel)
KEGG pathway aang04341
Organism: Anguilla anguilla (European eel) (Eukaryotes > Animals > Fishes > other Teleostei)
Derived from the reference map by orthology, which does not show that the pathway is active here.
Class: Environmental Information Processing > Signal transduction

[Interactions and regulation (reference wiring, genes placed by orthology)]
- ptch1 inhibits smo.
- smurf2/smurf1/118216602 [SMURF] activates ptch1.
- stk36 inhibits sufu.
- grk5l group (grk5l, grk6, 118212075 [GRK4_5_6], 118228514 [GRK4_5_6], 118231715 [GRK4_5_6]) activates smo by phosphorylation.
- prkacba group (prkacba, 118216144 [PKA], 118221335 [PKA], 118228903 [PKA]) activates smo by phosphorylation.
- csnk1a1 group (csnk1a1, csnk1g1, csnk1g2b, csnk1e, 118230038 [CSNK1G], 118216652 [CSNK1E]) activates smo by phosphorylation.

[Genes]
- 118214338: glycogen synthase kinase-3 beta-like isoform X1 [K03083; EC 2.7.11.26]
- gsk3ba (118222905): glycogen synthase kinase-3 beta isoform X1 [K03083; EC 2.7.11.26]
- 118223049: S-phase kinase-associated protein 1 [K03094]
- skp1 (118234955): S-phase kinase-associated protein 1 [K03094]
- 118225180: cullin-1 [K03347]
- 118233044: LOW QUALITY PROTEIN: cullin-1-like [K03347]
- 118223625: F-box/WD repeat-containing protein 11 isoform X1 [K03362]
- 118234824: F-box/WD repeat-containing protein 11-like isoform X1 [K03362]
- rbx1 (118216689): E3 ubiquitin-protein ligase RBX1 [K03868; EC 2.3.2.32]
- 118218515: RING-box protein 1-like [K03868; EC 2.3.2.32]
- cul3b (118209437): cullin-3b [K03869]
- 118229580: cullin-3-like [K03869]
- 118216144: cAMP-dependent protein kinase catalytic subunit alpha isoform X1 [K04345; EC 2.7.11.11]
- 118221335: cAMP-dependent protein kinase catalytic subunit alpha [K04345; EC 2.7.11.11]
- prkacba (118226503): protein kinase, cAMP-dependent, catalytic, beta a isoform X1 [K04345; EC 2.7.11.11]
- 118228903: cAMP-dependent protein kinase catalytic subunit beta-like isoform X1 [K04345; EC 2.7.11.11]
- bmp4 (118219736): LOW QUALITY PROTEIN: bone morphogenetic protein 4 [K04662]
- 118216602: E3 ubiquitin-protein ligase SMURF1-like isoform X1 [K04678; EC 2.3.2.26]
- smurf2 (118220408): E3 ubiquitin-protein ligase SMURF2 [K04678; EC 2.3.2.26]
- smurf1 (118220601): E3 ubiquitin-protein ligase SMURF1 isoform X1 [K04678; EC 2.3.2.26]
- ptch1 (118206641): patched 1 [K06225]
- smo (118231331): smoothened homolog [K06226]
- stk36 (118236709): serine\/threonine-protein kinase 36 [K06228; EC 2.7.11.1]
- sufu (118218163): suppressor of fused [K06229]
- grk5l (118206606): LOW QUALITY PROTEIN: G protein-coupled receptor kinase 5 [K08291; EC 2.7.11.16]
- 118212075: G protein-coupled receptor kinase 5-like [K08291; EC 2.7.11.16]
- 118228514: G protein-coupled receptor kinase 4-like isoform X1 [K08291; EC 2.7.11.16]
- 118231715: G protein-coupled receptor kinase 4-like [K08291; EC 2.7.11.16]
- grk6 (118235755): G protein-coupled receptor kinase 6 [K08291; EC 2.7.11.16]
- csnk1a1 (118222892): casein kinase I isoform X1 [K08957; EC 2.7.11.1]
- csnk1g1 (118214995): casein kinase I isoform X1 [K08958; EC 2.7.11.1]
- csnk1g2b (118225421): casein kinase I isoform X1 [K08958; EC 2.7.11.1]
- 118230038: casein kinase I isoform X1 [K08958; EC 2.7.11.1]
- 118216652: casein kinase I [K08960; EC 2.7.11.1]
- csnk1e (118220749): casein kinase I [K08960; EC 2.7.11.1]
- en1a (118213807): homeobox protein engrailed [K09319]
- 118222805: homeobox protein engrailed [K09319]
- en2a (118225056): homeobox protein engrailed [K09319]
- spopla (118214330): speckle-type POZ protein-like A [K10523]
- spop (118220688): speckle-type POZ protein [K10523]
- 118223546: speckle-type POZ protein-like A [K10523]
- hhat (118218136): protein-cysteine N-palmitoyltransferase HHAT [K24678; EC 2.3.1.-]
- disp1 (118229810): protein dispatched 1 [K24680]
